Benzoate degradation - Skermanella rosea
KEGG pathway sroe00362
Organism: Skermanella rosea (Prokaryotes > Bacteria > Alphaproteobacteria > Skermanella)
Genes are placed on KEGG's reference pathway by orthology. The organism may not use every step.
Class: Metabolism > Xenobiotics biodegradation and metabolism

## Catechol ortho-cleavage, catechol => 3-oxoadipate (module M00568, complete in this genome)
Step 1: Catechol => cis,cis-Muconate. Catechol + Oxygen <=> cis,cis-Muconate (R00817, EC 1.13.11.1). Catalysed by catechol 1,2-dioxygenase: catA (JL101_026000).
Step 2: cis,cis-Muconate <=> (S)-5-Oxo-2,5-dihydrofuran-2-acetate. Reaction R06989. No gene is listed for this step.
Step 3: (S)-5-Oxo-2,5-dihydrofuran-2-acetate <=> 2-Oxo-2,3-dihydrofuran-5-acetate (R06990, EC 5.3.3.4). Catalysed by muconolactone D-isomerase: catC (JL101_025995).
Step 4: 2-Oxo-2,3-dihydrofuran-5-acetate => 3-Oxoadipate. 2-Oxo-2,3-dihydrofuran-5-acetate + H2O <=> 3-Oxoadipate (R02991, EC 3.1.1.24). Catalysed by 3-oxoadipate enol-lactonase: pcaD (JL101_026045), pcaD (JL101_034895).

## Further reactions
3-Oxoadipyl-CoA => Succinyl-CoA + Acetyl-CoA. Succinyl-CoA + Acetyl-CoA <=> CoA + 3-Oxoadipyl-CoA (R00829, EC 2.3.1.16). Catalysed by acetyl-CoA acyltransferase: JL101_003310.
3,4-Dihydroxybenzoate => 3-Carboxy-cis,cis-muconate. 3,4-Dihydroxybenzoate + Oxygen <=> 3-Carboxy-cis,cis-muconate (R01631, EC 1.13.11.3). Catalysed by protocatechuate 3,4-dioxygenase, alpha subunit: pcaG (JL101_034910); protocatechuate 3,4-dioxygenase, beta subunit: pcaH (JL101_034905).
3-Carboxy-cis,cis-muconate => 2-Carboxy-2,5-dihydro-5-oxofuran-2-acetate. 2-Carboxy-2,5-dihydro-5-oxofuran-2-acetate <=> 3-Carboxy-cis,cis-muconate (R03307, EC 5.5.1.2). Catalysed by 3-carboxy-cis,cis-muconate cycloisomerase: JL101_034890.
2-Carboxy-2,5-dihydro-5-oxofuran-2-acetate <=> 2-Oxo-2,3-dihydrofuran-5-acetate. 2-Carboxy-2,5-dihydro-5-oxofuran-2-acetate <=> 2-Oxo-2,3-dihydrofuran-5-acetate + CO2 (R03470, EC 4.1.1.44). Catalysed by 4-carboxymuconolactone decarboxylase: pcaC (JL101_034900).
4-Hydroxybenzoate <=> 3,4-Dihydroxybenzoate. 4-Hydroxybenzoate + Oxygen + NADPH + H+ <=> 3,4-Dihydroxybenzoate + NADP+ + H2O (R01298, EC 1.14.13.2). Catalysed by p-hydroxybenzoate 3-monooxygenase: pobA (JL101_034830).
3-Hydroxypimeloyl-CoA => 3-Oxopimeloyl-CoA. 3-Hydroxypimeloyl-CoA + NAD+ <=> 3-Oxopimeloyl-CoA + NADH + H+ (R05305, EC 1.1.1.35). Catalysed by 3-hydroxyacyl-CoA dehydrogenase: JL101_003305, JL101_035170.
3-Oxopimeloyl-CoA => Glutaryl-CoA. 3-Oxopimeloyl-CoA + CoA <=> Glutaryl-CoA + Acetyl-CoA (R05586, EC 2.3.1.16). Catalysed by acetyl-CoA acyltransferase: JL101_003310.
Glutaryl-CoA => Crotonoyl-CoA. Glutaryl-CoA + Electron-transferring flavoprotein <=> Crotonoyl-CoA + Reduced electron-transferring flavoprotein + CO2 (R02488, EC 1.3.8.6). Catalysed by glutaryl-CoA dehydrogenase: JL101_015085.
Crotonoyl-CoA => (S)-3-Hydroxybutanoyl-CoA. (S)-3-Hydroxybutanoyl-CoA <=> Crotonoyl-CoA + H2O (R03026, EC 4.2.1.17). Catalysed by enoyl-CoA hydratase: JL101_028645.
(S)-3-Hydroxybutanoyl-CoA => Acetoacetyl-CoA. (S)-3-Hydroxybutanoyl-CoA + NADP+ <=> Acetoacetyl-CoA + NADPH + H+ (R01976, EC 1.1.1.157). Catalysed by 3-hydroxybutyryl-CoA dehydrogenase: JL101_015030, JL101_016600.
Acetoacetyl-CoA => Acetyl-CoA. 2 Acetyl-CoA <=> CoA + Acetoacetyl-CoA (R00238, EC 2.3.1.16, 2.3.1.9). Catalysed by acetyl-CoA C-acetyltransferase: JL101_000435, JL101_013875, bktB (JL101_021395), JL101_029225; acetyl-CoA acyltransferase: JL101_003310.
2-Hydroxy-2-hydropyrone-4,6-dicarboxylate => 2-Pyrone-4,6-dicarboxylate. 2-Hydroxy-2-hydropyrone-4,6-dicarboxylate + NAD+ <=> 2-Pyrone-4,6-dicarboxylate + NADH + H+ (R04278, EC 1.1.1.312). Catalysed by 2-hydroxy-4-carboxymuconate semialdehyde hemiacetal dehydrogenase: JL101_014930.
2-Hydroxy-2-hydropyrone-4,6-dicarboxylate => 2-Pyrone-4,6-dicarboxylate. 2-Hydroxy-2-hydropyrone-4,6-dicarboxylate + NADP+ <=> 2-Pyrone-4,6-dicarboxylate + NADPH + H+ (R04279, EC 1.1.1.312). Catalysed by 2-hydroxy-4-carboxymuconate semialdehyde hemiacetal dehydrogenase: JL101_014930.
Benzoate => (1R,6S)-1,6-Dihydroxycyclohexa-2,4-diene-1-carboxylate. Benzoate + NADH + H+ + Oxygen <=> (1R,6S)-1,6-Dihydroxycyclohexa-2,4-diene-1-carboxylate + NAD+ (R05621, EC 1.14.12.10). Catalysed by benzoate/toluate 1,2-dioxygenase subunit alpha: benA (JL101_026005); benzoate/toluate 1,2-dioxygenase subunit beta: benB (JL101_026010); benzoate/toluate 1,2-dioxygenase reductase component: JL101_026015.
(1R,6S)-1,6-Dihydroxycyclohexa-2,4-diene-1-carboxylate => Catechol. (1R,6S)-1,6-Dihydroxycyclohexa-2,4-diene-1-carboxylate + NAD+ <=> Catechol + NADH + CO2 + H+ (R00813, EC 1.3.1.25). Catalysed by dihydroxycyclohexadiene carboxylate dehydrogenase: JL101_026020.
Benzoate => (1R,6S)-1,6-Dihydroxycyclohexa-2,4-diene-1-carboxylate. Benzoate + NADPH + H+ + Oxygen <=> (1R,6S)-1,6-Dihydroxycyclohexa-2,4-diene-1-carboxylate + NADP+ (R05622, EC 1.14.12.10). Catalysed by benzoate/toluate 1,2-dioxygenase subunit alpha: benA; benzoate/toluate 1,2-dioxygenase subunit beta: benB; benzoate/toluate 1,2-dioxygenase reductase component: JL101_026015.

## Modules complete in this genome
Benzoate degradation, benzoate => catechol / methylbenzoate => methylcatechol (M00551)
Catechol ortho-cleavage, catechol => 3-oxoadipate (M00568)
